One subsystem of EMBL GEMs Pseudomonas fuscovaginae LMG 2158, a genome-scale metabolic model of Pseudomonas fuscovaginae LMG 2158: 9 reactions and 17 genes.
The model file names no subsystems; reactions are grouped by the subsystem or pathway that their identifiers have in BiGG, VMH, KEGG or MetaCyc, so a group may be only a fragment of its pathway.

- L-Alanine <=> D-Alanine in the cytosol. Alanine racemase (EC 5.1.1.1), encoded by WP_019362668.1.
- D-Alanine + FAD + H2O => FADH2 + Ammonium + Pyruvate in the cytosol. D-Amino acid dehydrogenase (EC 1.4.99.1), encoded by dadA.
- 2-Oxoglutarate + L-Alanine <=> L-Glutamate + Pyruvate in the cytosol. L-alanine transaminase (EC 2.6.1.2), encoded by WP_010445506.1 or BLU37_RS27575 or WP_026007430.1 or WP_029530651.1.
- 2-Oxoglutarate + L-Aspartate <=> L-Glutamate + Oxaloacetate in the cytosol. Aspartate transaminase (EC 2.6.1.1), encoded by WP_019360946.1 or WP_019363464.1 or WP_026007430.1 or WP_029530651.1 or WP_081354439.1 or WP_081354614.1.
- 4-Phospho-L-aspartate + H+ + NADPH => L-Aspartate 4-semialdehyde + NADP+ + Phosphate in the cytosol. Aspartate semialdehyde dehydrogenase  irreversible (EC 1.2.1.11), encoded by asd.
- L-Asparagine + H2O => L-Aspartate + Ammonium in the cytosol. L-asparaginase (EC 3.5.1.38), encoded by WP_010447728.1.
- L-Aspartate + ATP + L-Glutamine + H2O => AMP + L-Asparagine + L-Glutamate + H+ + Diphosphate in the cytosol. Asparagine synthase (glutamine-hydrolysing) (EC 6.3.5.4), encoded by WP_026007387.1 or WP_026007702.1 or WP_081354585.1.
- L-Aspartate + H2O + O2 => Hydrogen peroxide + Ammonium + Oxaloacetate in the cytosol. L-aspartate oxidase (EC 1.4.3.2), encoded by nadB.
- L-Aspartate => Fumarate + Ammonium in the cytosol. L-aspartase (EC 4.3.1.1), encoded by aspA.

Genes: WP_019362668.1, WP_010445506.1, BLU37_RS27575, WP_026007430.1, WP_029530651.1, asd, WP_010447728.1, WP_026007387.1, WP_026007702.1, WP_081354585.1, nadB, aspA, WP_019360946.1, WP_019363464.1, WP_081354439.1, WP_081354614.1, dadA

Subsystem: Alanine and Aspartate Metabolism